L-methionine biosynthesis via salvage pathway in Tamilnaduibacter salinus

Class: Amino-acid biosynthesis. Proteins placed by automatic annotation (unreviewed entries).

Sub-pathway: L-methionine from S-methyl-5-thio-alpha-D-ribose 1-phosphate
Step 1 of 6: S-methyl-5-thioribose-1-phosphate isomerase (EC 5.3.1.23). Genes: mtnA (CF392_00375, A0A2A2I6X4)
  5-(methylsulfanyl)-alpha-D-ribose 1-phosphate = 5-(methylsulfanyl)-D-ribulose 1-phosphate [RHEA:19989]
  5-deoxy-alpha-D-ribose 1-phosphate = 5-deoxy-D-ribulose 1-phosphate [RHEA:61296]
